Pathway: One carbon pool by folate - Rhodoluna sp. KAS3
KEGG pathway rhok00670
Organism: Rhodoluna sp. KAS3 (Prokaryotes > Bacteria > Actinomycetota > Rhodoluna)
The steps and any description are KEGG's general ones. This genome's genes are matched to them by orthology.
Only part of this genome's gene assignments is listed here.
Class: Metabolism > Metabolism of cofactors and vitamins

[C1-unit interconversion, prokaryotes (module M00140, partly present)]
Step 1: Tetrahydrofolate <=> 5,10-Methylenetetrahydrofolate. 5,10-Methylenetetrahydrofolate + Glycine + H2O <=> Tetrahydrofolate + L-Serine (R00945, EC 2.1.2.1). Catalysed by glycine hydroxymethyltransferase: glyA1 (RKAS3_02070).
Step 2: 5,10-Methylenetetrahydrofolate <=> 5,10-Methenyltetrahydrofolate. 5,10-Methylenetetrahydrofolate + NADP+ <=> 5,10-Methenyltetrahydrofolate + NADPH (R01220, EC 1.5.1.5). Catalysed by methylenetetrahydrofolate dehydrogenase (NADP+) / methenyltetrahydrofolate cyclohydrolase: folD (RKAS3_02080).
Step 3: 5,10-Methenyltetrahydrofolate <=> 10-Formyltetrahydrofolate. 5,10-Methenyltetrahydrofolate + H2O <=> 10-Formyltetrahydrofolate + H+ (R01655, EC 3.5.4.9). Catalysed by methylenetetrahydrofolate dehydrogenase (NADP+) / methenyltetrahydrofolate cyclohydrolase: folD.
Step 4: 10-Formyltetrahydrofolate <=> Tetrahydrofolate. Reaction R00943.

[Methionine degradation (module M00035, partly present)]
Step 1: L-Methionine => S-Adenosyl-L-methionine. Orthophosphate + Diphosphate + S-Adenosyl-L-methionine <=> ATP + L-Methionine + H2O (R00177, EC 2.5.1.6). Catalysed by S-adenosylmethionine synthetase: metK (RKAS3_06080).
Step 2: S-Adenosyl-L-methionine => S-Adenosyl-L-homocysteine. Reaction R04858.
Step 3: S-Adenosyl-L-homocysteine => L-Homocysteine. S-Adenosyl-L-homocysteine + H2O <=> Adenosine + L-Homocysteine (R00192, EC 3.13.2.1). Catalysed by adenosylhomocysteinase: ahcY_1 (RKAS3_02690), ahcY_2 (RKAS3_12350).
Step 4: L-Serine + L-Homocysteine => L-Cystathionine. Reaction R01290.

[Further reactions]
- 5,10-Methylenetetrahydrofolate <=> Tetrahydrofolate. 5,10-Methylenetetrahydrofolate + dUMP + NADPH + H+ <=> Tetrahydrofolate + dTMP + NADP+ (R06613, EC 2.1.1.148). Catalysed by thymidylate synthase (FAD): thyX (RKAS3_04210).
- 5,10-Methylenetetrahydrofolate => 5-Methyltetrahydrofolate. 5-Methyltetrahydrofolate + NAD+ <=> 5,10-Methylenetetrahydrofolate + NADH + H+ (R07168, EC 1.5.1.54). Catalysed by methylenetetrahydrofolate reductase (NADH): metF (RKAS3_05490).
- 5,10-Methenyltetrahydrofolate => Tetrahydrofolate. 5'-Phosphoribosylglycinamide + 5,10-Methenyltetrahydrofolate + H2O <=> 5'-Phosphoribosyl-N-formylglycinamide + Tetrahydrofolate (R04326, EC 2.1.2.2). Catalysed by phosphoribosylglycinamide formyltransferase 1: purN (RKAS3_02000).
- 10-Formyltetrahydrofolate => Tetrahydrofolate. 10-Formyltetrahydrofolate + H2O <=> Formate + Tetrahydrofolate (R00944, EC 3.5.1.10). Catalysed by formyltetrahydrofolate deformylase: purU (RKAS3_02050).
- 10-Formyltetrahydrofolate <=> Tetrahydrofolate. 10-Formyltetrahydrofolate + 5'-Phosphoribosylglycinamide <=> Tetrahydrofolate + 5'-Phosphoribosyl-N-formylglycinamide (R04325, EC 2.1.2.2). Catalysed by phosphoribosylglycinamide formyltransferase 1: purN.
- 10-Formyltetrahydrofolate <=> Tetrahydrofolate. 10-Formyltetrahydrofolate + 1-(5'-Phosphoribosyl)-5-amino-4-imidazolecarboxamide <=> Tetrahydrofolate + 1-(5'-Phosphoribosyl)-5-formamido-4-imidazolecarboxamide (R04560, EC 2.1.2.3). Catalysed by phosphoribosylaminoimidazolecarboxamide formyltransferase / IMP cyclohydrolase: purH (RKAS3_02010).

[Other genes on the map]
- pdhD (RKAS3_06760): dihydrolipoyl dehydrogenase [K00382; EC 1.8.1.4]
